A KEGG organism pathway
Organism: Actinoalloteichus caeruleus (Prokaryotes > Bacteria > Actinomycetota > Actinoalloteichus)
Genes are placed on KEGG's reference pathway by orthology. The organism may not use every step.
Only part of this genome's gene assignments is listed here.

[Reactions]
O-Phospho-L-serine => N-[(2S)-2-Amino-2-carboxyethyl]-L-glutamate. O-Phospho-L-serine + L-Glutamate <=> N-[(2S)-2-Amino-2-carboxyethyl]-L-glutamate + Orthophosphate (R11705, EC 2.5.1.140). Catalysed by N-(2-amino-2-carboxyethyl)-L-glutamate synthase: sbnA (ACOJVX_12425).
Links L-Aspartate 4-semialdehyde and L-2,4-Diaminobutanoate. L-Glutamate + L-Aspartate 4-semialdehyde <=> 2-Oxoglutarate + L-2,4-Diaminobutanoate (R06977, EC 2.6.1.76). Catalysed by diaminobutyrate-2-oxoglutarate transaminase: ectB (ACOJVX_01775).

The pathway described above: Biosynthesis of various siderophores - Actinoalloteichus caeruleus
KEGG pathway acau00975
Class: Metabolism > Biosynthesis of other secondary metabolites
